L-threonine degradation via oxydo-reductase pathway in Spirochaeta isovalerica

Class: Amino-acid degradation. Proteins placed by automatic annotation (unreviewed entries).

Sub-pathway: glycine from L-threonine
Step 1 of 2: L-threonine 3-dehydrogenase (EC 1.1.1.103). Genes: tdh (HNR50_003380, A0A841RFD9)
  L-threonine + NAD(+) = (2S)-2-amino-3-oxobutanoate + NADH + H(+) [RHEA:13161]
Step 2 of 2: glycine C-acetyltransferase (EC 2.3.1.29). Genes: kbl (HNR50_000085, A0A841R7H9)
  glycine + acetyl-CoA = (2S)-2-amino-3-oxobutanoate + CoA [RHEA:20736]
